Protoheme biosynthesis in Mesorhizobium metallidurans STM 2683

Class: Porphyrin-containing compound metabolism. Proteins placed by automatic annotation (unreviewed entries).

Sub-pathway: protoheme from protoporphyrin-IX
Step 1 of 1: protoporphyrin ferrochelatase (EC 4.98.1.1); coproporphyrin ferrochelatase (EC 4.99.1.9). Genes: hemH (MESS2_1590015, M5EMY6)
  heme b + 2 H(+) = protoporphyrin IX + Fe(2+) [RHEA:22584]
  Fe-coproporphyrin III + 2 H(+) = coproporphyrin III + Fe(2+) [RHEA:49572]
